Protein biosynthesis > aminoacyl-tRNA synthetase activities > phenylalanine-tRNA ligase heterodimer > subunit alpha
Beta vulgaris subsp. vulgaris, MapMan bin assignment (MapMan store resource 534)

Identifier: 17.2.16.1
Parent bin: Protein biosynthesis > aminoacyl-tRNA synthetase activities > phenylalanine-tRNA ligase heterodimer

Genes assigned to this bin (1):
- bv3_049820_meni
